A KEGG organism pathway
Organism: Chloroflexus aggregans (Prokaryotes > Bacteria > Chloroflexota > Chloroflexus)
The steps and any description are KEGG's general ones. This genome's genes are matched to them by orthology.

## Genes
* Cagg_2522: polyribonucleotide nucleotidyltransferase [K00962; EC 2.7.7.8]
* Cagg_2595: crossover junction endodeoxyribonuclease RuvC [K01159; EC 3.1.21.10]
* Cagg_2003: replicative DNA helicase [K02314; EC 5.6.2.3]
* Cagg_2340: DNA replication protein DnaC [K02315]
* Cagg_0315: DNA primase [K02316; EC 2.7.7.101]
* Cagg_3590: DNA polymerase I [K02335; EC 2.7.7.7]
* Cagg_2499: DNA polymerase III subunit alpha [K02337; EC 2.7.7.7]
* Cagg_0019: DNA polymerase III subunit beta [K02338; EC 2.7.7.7]
* Cagg_2973: DNA polymerase III subunit delta [K02340; EC 2.7.7.7]
* Cagg_2589: DNA polymerase III subunit delta' [K02341; EC 2.7.7.7]
* Cagg_3199: DNA polymerase III subunit gamma/tau [K02343; EC 2.7.7.7]
* Cagg_2951: DNA repair protein SbcC/Rad50 [K03546]
* Cagg_2367: DNA repair protein SbcD/Mre11 [K03547]
* Cagg_0868: holliday junction DNA helicase RuvB [K03551; EC 5.6.2.4]
* Cagg_1747: recombination protein RecA [K03553]
* Cagg_1746: regulatory protein [K03565]
* Cagg_2723: exodeoxyribonuclease V alpha subunit [K03581; EC 3.1.11.5]
* Cagg_0764: DNA repair protein RecO (recombination protein O) [K03584]
* Cagg_0434: DNA replication and repair protein RecF [K03629]
* Cagg_3397: DNA repair protein RecN (Recombination protein N) [K03631]
* Cagg_1911: UvrD/REP helicase [K03657; EC 5.6.2.4]
* Cagg_0672: primosomal protein N' (replication factor Y) (superfamily II helicase) [K04066; EC 5.6.2.4]
* Cagg_3201: recombination protein RecR [K06187]
* Cagg_1887: single-stranded-DNA-specific exonuclease [K07462; EC 3.1.-.-]

Name of this pathway: Homologous recombination - Chloroflexus aggregans
KEGG pathway cag03440
Class: Genetic Information Processing > Replication and repair

Homologous recombination (HR) is essential for the accurate repair of DNA double-strand breaks (DSBs), potentially lethal lesions. HR takes place in the late S-G2 phase of the cell cycle and involves the generation of a single-stranded region of DNA, followed by strand invasion, formation of a Holliday junction, DNA synthesis using the intact strand as a template, branch migration and resolution. It is investigated that RecA/Rad51 family proteins play a central role. The breast cancer susceptibility protein Brca2 and the RecQ helicase BLM (Bloom syndrome mutated) are tumor suppressors that maintain genome integrity, at least in part, through HR.
